Glyoxylate and dicarboxylate metabolism - Leptospira kmetyi
KEGG pathway lkm00630
Organism: Leptospira kmetyi (Prokaryotes > Bacteria > Spirochaetota > Leptospira)
Projected from a reference pathway through KEGG orthologs, so not all of it need apply to this organism.
Class: Metabolism > Carbohydrate metabolism

[Ethylmalonyl pathway (module M00373, partly present)]
(1) Acetyl-CoA => Acetoacetyl-CoA. 2 Acetyl-CoA <=> CoA + Acetoacetyl-CoA (R00238, EC 2.3.1.9). Catalysed by acetyl-CoA C-acetyltransferase: EFP84_09970, EFP84_06740, EFP84_14065.
(2) Acetoacetyl-CoA => (R)-3-Hydroxybutanoyl-CoA. Reaction R01977. No gene is listed for this step.
(3) (R)-3-Hydroxybutanoyl-CoA => Crotonoyl-CoA. (R)-3-Hydroxybutanoyl-CoA <=> Crotonoyl-CoA + H2O (R03027, EC 4.2.1.55). Catalysed by 3-hydroxybutyryl-CoA dehydratase: EFP84_11970.
(4) Crotonoyl-CoA => (2S)-Ethylmalonyl-CoA. (2S)-Ethylmalonyl-CoA + NADP+ <=> Crotonoyl-CoA + CO2 + NADPH + H+ (R09291, EC 1.3.1.85). Catalysed by crotonyl-CoA carboxylase/reductase: ccrA (EFP84_08590).
(5) (2S)-Ethylmalonyl-CoA => (2R)-Ethylmalonyl-CoA. Reaction R09979. No gene is listed for this step.
(6) (2R)-Ethylmalonyl-CoA <=> (2S)-Methylsuccinyl-CoA (R09292, EC 5.4.99.63). Catalysed by ethylmalonyl-CoA mutase: EFP84_19380.
(7) (2S)-Methylsuccinyl-CoA => 2-Methylfumaryl-CoA. (2S)-Methylsuccinyl-CoA + Electron-transferring flavoprotein <=> 2-Methylfumaryl-CoA + Reduced electron-transferring flavoprotein (R09293, EC 1.3.8.12). Catalysed by (2S)-methylsuccinyl-CoA dehydrogenase: EFP84_13705.
(8) 2-Methylfumaryl-CoA => L-erythro-3-Methylmalyl-CoA. L-erythro-3-Methylmalyl-CoA <=> 2-Methylfumaryl-CoA + H2O (R05076, EC 4.2.1.148). Catalysed by 2-methylfumaryl-CoA hydratase: EFP84_03615.
(9) L-erythro-3-Methylmalyl-CoA => Propanoyl-CoA + Glyoxylate. Reaction R00934. No gene is listed for this step.
(10) Glyoxylate <=> L-Malyl-CoA. Reaction R00473. No gene is listed for this step.
(11) L-Malyl-CoA => (S)-Malate. Reaction R10612. No gene is listed for this step.
(12) From the product of step 9: Propanoyl-CoA => (S)-Methylmalonyl-CoA. Reaction R01859. No gene is listed for this step.
(13) (S)-Methylmalonyl-CoA => (R)-Methylmalonyl-CoA. Reaction R02765. No gene is listed for this step.
(14) (R)-Methylmalonyl-CoA <=> Succinyl-CoA (R00833, EC 5.4.99.2). Catalysed by methylmalonyl-CoA mutase: EFP84_20550, EFP84_20555.

[Glyoxylate cycle (module M00012, partly present)]
(1) Acetyl-CoA + Oxaloacetate <=> Citrate. Citrate + CoA <=> Acetyl-CoA + H2O + Oxaloacetate (R00351, EC 2.3.3.1). Catalysed by citrate synthase: EFP84_14475, EFP84_16935, EFP84_02810, EFP84_02815.
(2) Citrate <=> cis-Aconitate. Citrate <=> cis-Aconitate + H2O (R01325, EC 4.2.1.3). Catalysed by aconitate hydratase: EFP84_19810.
(3) cis-Aconitate <=> Isocitrate. Isocitrate <=> cis-Aconitate + H2O (R01900, EC 4.2.1.3). Catalysed by aconitate hydratase: EFP84_19810.
(4) Isocitrate => Glyoxylate. Reaction R00479. No gene is listed for this step.
(5) Acetyl-CoA + Glyoxylate => (S)-Malate. Reaction R00472 or R00473 then R10612. No gene is listed for this step.
(6) (S)-Malate <=> Oxaloacetate. (S)-Malate + NAD+ <=> Oxaloacetate + NADH + H+ (R00342, EC 1.1.1.37). Catalysed by malate dehydrogenase: EFP84_01315.

[Further reactions]
- 2-Phosphoglycolate => Glycolate. 2-Phosphoglycolate + H2O <=> Glycolate + Orthophosphate (R01334, EC 3.1.3.18). Catalysed by phosphoglycolate phosphatase: EFP84_03970.
- Hydrogen peroxide => Oxygen. 2 Hydrogen peroxide <=> Oxygen + 2 H2O (R00009, EC 1.11.1.6). Catalysed by catalase: EFP84_00325.
- Glycine => L-Serine. 5,10-Methylenetetrahydrofolate + Glycine + H2O <=> Tetrahydrofolate + L-Serine (R00945, EC 2.1.2.1). Catalysed by glycine hydroxymethyltransferase: EFP84_16165.
- Glycine => Ammonia. Glycine + Tetrahydrofolate + NAD+ <=> 5,10-Methylenetetrahydrofolate + Ammonia + CO2 + NADH + H+ (R01221, EC 1.4.1.27). Catalysed by glycine cleavage system P protein (glycine dehydrogenase): gcvP (EFP84_12410); dihydrolipoyl dehydrogenase: lpdA (EFP84_16200), lpdA (EFP84_04070); glycine cleavage system T protein (aminomethyltransferase): gcvT (EFP84_12420); glycine cleavage system H protein: gcvH (EFP84_12415).
- L-Glutamate => L-Glutamine. ATP + L-Glutamate + Ammonia <=> ADP + Orthophosphate + L-Glutamine (R00253, EC 6.3.1.2). Catalysed by glutamine synthetase: glnA (EFP84_04665).
- D-Glycerate => 2-Phospho-D-glycerate. D-Glycerate + ATP <=> 2-Phospho-D-glycerate + ADP (R08572, EC 2.7.1.165). Catalysed by glycerate 2-kinase: EFP84_03195.
- Acetate => Acetyl-CoA. ATP + Acetate + CoA <=> AMP + Diphosphate + Acetyl-CoA (R00235, EC 6.2.1.1). Catalysed by acetyl-CoA synthetase: acs (EFP84_10460).

[Modules complete in this genome]
- Glycine cleavage system (M00621)
